One subsystem of AGORA2 Haemophilus parainfluenzae 215035 2 ISO5, a genome-scale metabolic model of Haemophilus parainfluenzae 215035 2 ISO5, version 2.01: 3 reactions and 1 gene.
Reactions are grouped by the subsystem they have in other AGORA2 strains.

- 4-Aminobutanal + Water + Nicotinamide adenine dinucleotide → 4-Aminobutanoate + 2 proton + Nicotinamide adenine dinucleotide - reduced in the cytoplasm. Aminobutyraldehyde Dehydrogenase (EC 1.2.1.-, 1.2.1.19, 1.2.1.3), encoded by Haemophilus_parainfluenzae_215035_2_ISO5__.RAST.CDS.1406. Rhea 19108; KEGG R02549; MetaNetX MNXR95191.
- 4-Aminobutanal + Water + Nicotinamide adenine dinucleotide phosphate ⇌ 4-Aminobutanoate + 2 proton + Nicotinamide adenine dinucleotide phosphate - reduced in the cytoplasm. 4-Aminobutyraldehyde:nad[c]+ oxidoreductase (EC 1.2.1.3), encoded by Haemophilus_parainfluenzae_215035_2_ISO5__.RAST.CDS.1406. MetaNetX MNXR14923.
- beta-Aminopropion aldehyde + Water + Nicotinamide adenine dinucleotide → beta-alanine + 2 proton + Nicotinamide adenine dinucleotide - reduced in the cytoplasm. Beta-Aminopropion Aldehyde:NAD+ Oxidoreductase, encoded by Haemophilus_parainfluenzae_215035_2_ISO5__.RAST.CDS.1406. MetaNetX MNXR95891.

Subsystem: Beta-alanine metabolism